KBase model GCF_000970025.1: Lipopolysaccharide Biosynthesis / Recycling
Organism: Methanosarcina barkeri MS
10 reactions.
The model file names no subsystems; reactions are grouped by the subsystem or pathway that their identifiers have in BiGG, VMH, KEGG or MetaCyc, so a group may be only a fragment of its pathway.

- ATP + heptosyl-heptosyl-kdo2-lipidA => ADP + 4 H+ + phospho-heptosyl-heptosyl-kdo2-lipidA in the cytosol. LPS heptose kinase I (LPS core synthesis), no gene assigned.
- ADP-L-glycero-D-manno-heptose + phospho-heptosyl-heptosyl-kdo2-lipidA => ADP + heptosyl-phospho-heptosyl-heptosyl-kdo2-lipidA in the cytosol. heptosyltransferase III (LPS core synthesis), no gene assigned.
- ATP + heptosyl-phospho-heptosyl-heptosyl-kdo2-lipidA => ADP + H+ + phospho-heptosyl-phospho-heptosyl-heptosyl-kdo2-lipidA in the cytosol. LPS heptose kinase II (LPS core synthesis), no gene assigned.
- CMP-KDO + phospho-heptosyl-phospho-heptosyl-heptosyl-kdo2-lipidA => CMP + H+ + kdo-phospho-heptosyl-phospho-heptosyl-heptosyl-kdo2-lipidA in the cytosol. 3-deoxy-D-manno-octulosonic acid transferase III (LPS core biosynthesis), no gene assigned.
- 4 H+ + dTDP-rhamnose + kdo-phospho-heptosyl-phospho-heptosyl-heptosyl-kdo2-lipidA => dTDP + inner core oligosaccharide lipid A in the cytosol. rhamnosyltransferase I (LPS core biosynthesis), no gene assigned.
- UDP-glucose + inner core oligosaccharide lipid A => UDP + 4 H+ + glucosyl-inner core oligosaccharide lipid A in the cytosol. glucosyltransferase I (LPS core synthesis), no gene assigned.
- UDP-glucose + glucosyl-inner core oligosaccharide lipid A => UDP + galactosyl-glucosyl-inner core oligosaccharide lipid A in the cytosol. galactosyltransferase I (LPS core synthesis), no gene assigned.
- UDP-glucose + galactosyl-glucosyl-inner core oligosaccharide lipid A => UDP + glucosyl-galactosyl-glucosyl-inner core oligosaccharide lipid A in the cytosol. glucosyltransferase II (LPS core synthesis), no gene assigned.
- UDP-glucose + glucosyl-galactosyl-glucosyl-inner core oligosaccharide lipid A => UDP + glucosyl-glucosyl-galactosyl-glucosyl-inner core oligosaccharide lipid A in the cytosol. glucosyltransferase III (LPS core synthesis), no gene assigned.
- ADP-L-glycero-D-manno-heptose + glucosyl-glucosyl-galactosyl-glucosyl-inner core oligosaccharide lipid A => ADP + core oligosaccharide lipid A in the cytosol. heptosyltransferase IV (LPS core synthesis), no gene assigned.